Glycine biosynthesis in Fonticella tunisiensis

Class: Amino-acid biosynthesis. Proteins placed by automatic annotation (unreviewed entries).

Sub-pathway: glycine from L-serine
Step 1 of 1: glycine hydroxymethyltransferase (EC 2.1.2.1). Genes: glyA (EDD71_1453, A0A4V6Q2R0)
  (6R)-5,10-methylene-5,6,7,8-tetrahydrofolate + glycine + H2O = (6S)-5,6,7,8-tetrahydrofolate + L-serine [RHEA:15481]
